Organism: Physcomitrium patens
Source: MapMan bin assignment (PLAZA 5.0)

Membrane CF0 subcomplex (3):
- LOC112282925 (ATP synthase subunit b', chloroplastic)
- Pp3c16_15270
- LOC112283476 (ATP synthase subunit b', chloroplastic)

Peripheral CF1 subcomplex (6):
- LOC112275884 (ATP synthase subunit delta, chloroplastic)
- LOC112286006 (ATP synthase gamma chain 1, chloroplastic)
- LOC112281398 (ATP synthase gamma chain 1, chloroplastic)
- LOC112276635 (ATP synthase subunit delta, chloroplastic)
- LOC112289867 (ATP synthase gamma chain 1, chloroplastic)
- LOC112275487 (ATP synthase subunit delta, chloroplastic)

Assembly (3):
- LOC112274642 (uncharacterized LOC112274642)
- LOC112278463 (uncharacterized LOC112278463)
- LOC112285328 (protein CONSERVED ONLY IN THE GREEN LINEAGE 160, chloroplastic)

MapMan bin: Photosynthesis > photophosphorylation > ATP synthase complex
Identifier: 1.1.9
Parent bin: Photosynthesis > photophosphorylation
Child terms with annotated genes: Photosynthesis > photophosphorylation > ATP synthase complex > membrane CF0 subcomplex (3); Photosynthesis > photophosphorylation > ATP synthase complex > peripheral CF1 subcomplex (6); Photosynthesis > photophosphorylation > ATP synthase complex > assembly (3)
